A KEGG organism pathway
Organism: Streptomyces albus (Prokaryotes > Bacteria > Actinomycetota > Streptomyces)
Genes are placed on KEGG's reference pathway by orthology. The organism may not use every step.

Genes:
  SLNWT_4603: preprotein translocase, SecY subunit [K03076]
  SLNWT_4556: hypothetical protein [K03073]
  SLNWT_5960: Preprotein translocase subunit SecG [K03075]
  SLNWT_6419: export membrane protein secD [K03072]
  SLNWT_6421: preprotein translocase subunit SecF [K03074]
  SLNWT_6418: hypothetical protein [K03210]
  SLNWT_2420: membrane protein insertase, YidC/Oxa1 family [K03217]
  SLNWT_3645: membrane protein OxaA [K03217]
  SLNWT_2543: preprotein translocase subunit SecA [K03070; EC 7.4.2.8]
  SLNWT_1647: Signal recognition particle protein [K03106; EC 3.6.5.4]
  SLNWT_1653: signal recognition particle receptor FtsY [K03110]
  SLNWT_5753: ion transporting ATPase [K01551; EC 7.3.2.7, 7.3.-.-]
  SLNWT_6270: twin arginine translocase protein [K03116]
  SLNWT_2165: sec-independent translocase [K03117]
  SLNWT_6271: protein translocation system component [K03118]
  SLNWT_1636: signal peptidase [K03100; EC 3.4.21.89]
  SLNWT_1637: signal peptidase I [K03100; EC 3.4.21.89]
  SLNWT_1638: signal peptidase [K03100; EC 3.4.21.89]
  SLNWT_1639: signal peptidase I [K03100; EC 3.4.21.89]
  SLNWT_5814: signal peptidase (SPase) II [K03101; EC 3.4.23.36]

The pathway described above: Protein export - Streptomyces albus
KEGG pathway sals03060
Class: Genetic Information Processing > Folding, sorting and degradation
